Fatty acid synthesis in Pseudarcicella hirudinis E92 LMG 26720 CCM 7988
Subsystem of EMBL GEMs Pseudarcicella hirudinis E92 LMG 26720 CCM 7988, a genome-scale metabolic model of Pseudarcicella hirudinis E92 LMG 26720 CCM 7988. It holds 3 reactions and 2 genes.
The model file names no subsystems; reactions are grouped by the subsystem or pathway that their identifiers have in BiGG, VMH, KEGG or MetaCyc, so a group may be only a fragment of its pathway.

1. B-ketoacyl synthetase (octadecanoate), EC 2.3.1.41
   Acetyl-CoA + 23 H+ + 8 Malonyl-CoA + 16 NADPH → 8 CO2 + 9 CoA + 7 H2O + 16 NADP+ + Octadecanoate (n-C18:0)  (cytosol)
   Genes: WP_092013322.1 and WP_092019418.1

2. B-ketoacyl synthetase (n-C18:1)
   Acetyl-CoA + 22 H+ + 8 Malonyl-CoA + 15 NADPH → 8 CO2 + 9 CoA + 7 H2O + 15 NADP+ + Octadecenoate (n-C18:1)  (cytosol)
   Genes: WP_092013322.1 and WP_092019418.1

3. B-ketoacyl synthetase (n-C16:1)
   Acetyl-CoA + 19 H+ + 7 Malonyl-CoA + 13 NADPH → 7 CO2 + 8 CoA + 6 H2O + Hexadecenoate (n-C16:1) + 13 NADP+  (cytosol)
   Genes: WP_092013322.1 and WP_092019418.1

Genes: WP_092013322.1, WP_092019418.1